XMP biosynthesis via salvage pathway in Enterococcus dispar ATCC 51266

Class: Purine metabolism. Proteins placed by automatic annotation (unreviewed entries).

Sub-pathway: XMP from xanthine
Step 1 of 1: xanthine phosphoribosyltransferase (EC 2.4.2.22). Genes: xpt (OMK_00531, S1N8K1)
  XMP + diphosphate = xanthine + 5-phospho-alpha-D-ribose 1-diphosphate [RHEA:10800]
